Hydrolases: acting on acid anhydrides (EC 3.6) in the metabolic network seed_Opt71421_1 of Haemophilus influenzae (strain ATCC 51907 / DSM 11121 / KW20 / Rd)

- P1,P4-bis(5'-uridyl)-tetraphosphate uridylohydrolase (rxn00714): P(1),P(4)-bis(uridin-5'-yl) tetraphosphate + H2O => UTP + UMP + 6 H(+) [cytoplasm]. Genes: peg.928. EC 3.6.1.17
- diphosphate phosphohydrolase (rxn00001): diphosphate + H2O => H(+) + 2 phosphate [cytoplasm]. Genes: peg.118. EC 3.6.1.1
- 2'-Deoxyguanosine 5'-triphosphate diphosphohydrolase (rxn01351): dGTP + H2O => diphosphate + H(+) + dGMP [cytoplasm]. Genes: peg.434. EC 3.6.1.55, 3.6.1.8
- 2'-Deoxyinosine-5'-triphosphate pyrophosphohydrolase (rxn02518): dITP + H2O => diphosphate + dIMP + H(+) [cytoplasm]. Genes: peg.434. EC 3.6.1.66, 3.6.1.9
- Phosphoribosyl-ATP pyrophosphohydrolase (rxn02834): 1-(5-phospho-beta-D-ribosyl)-ATP + H2O => diphosphate + H(+) + 1-(5-phospho-beta-D-ribosyl)-5'-AMP [cytoplasm]. Genes: peg.449. EC 3.6.1.31
- UDP-2,3-bis[(3R)-3-hydroxymyristoyl]-alpha-D-glucosamine 2,3-bis[(3R)-3-hydroxymyristoyl]-beta-D-glucosaminyl 1-phosphate phosphohydrolase (rxn03130): UDP-2-N,3-O-bis[(3R)-3-hydroxytetradecanoyl]-alpha-D-glucosamine + H2O => UMP + 2 H(+) + 2-N,3-O-bis[(3R)-3-hydroxytetradecanoyl]-alpha-D-glucosaminyl 1-phosphate [cytoplasm]. Genes: peg.703. EC 3.6.1.54
- ATP phosphohydrolase (rxn00062): ATP + H2O => ADP + H(+) + phosphate [cytoplasm]. EC 3.6.4.13, 5.6.2.4, 3.6.4.12, 5.6.2.3
- XTP pyrophosphohydrolase (rxn01962): XTP + H2O => XMP + diphosphate + H(+) [cytoplasm]. Genes: peg.434. EC 3.6.1.66, 3.6.1.9
- GTP diphosphohydrolase (diphosphate-forming) (rxn00301): GTP + H2O => GMP + diphosphate + H(+) [cytoplasm]. Genes: peg.434. EC 3.6.1.55, 3.6.1.9, 3.6.1.8
- Uridine triphosphate pyrophosphohydrolase (rxn00463): UTP + H2O => diphosphate + UMP + H(+) [cytoplasm]. Genes: peg.434. EC 3.6.1.9
- Inosine 5'-triphosphate pyrophosphohydrolase (rxn00514): ITP + H2O => IMP + diphosphate + H(+) [cytoplasm]. Genes: peg.434. EC 3.6.1.66, 3.6.1.9
- P1,P4-bis(5'-adenosyl)-tetraphosphate nucleotidebisphosphohydrolase (rxn00095): P(1),P(4)-bis(5'-adenosyl) tetraphosphate + H2O => 2 ADP + 2 H(+) [cytoplasm]. Genes: peg.522. EC 3.6.1.41
- undecaprenyl-diphosphate phosphohydrolase (rxn03901): di-trans,octa-cis-undecaprenyl diphosphate + H2O => all-trans-undecaprenyl phosphate + H(+) + phosphate [cytoplasm]. EC 3.6.1.27
- ADP-ribose ribophosphohydrolase (rxn00775): ADP-beta-D-ribose + H2O => alpha-D-ribofuranose 5-phosphate + AMP + 2 H(+) [cytoplasm]. Genes: peg.373. EC 3.6.1.13, 3.6.1.53
- dUTP nucleotidohydrolase (rxn01519): dUTP + H2O => diphosphate + H(+) + dUMP [cytoplasm]. Genes: peg.434. EC 3.6.1.23
